AMP biosynthesis via de novo pathway in Streptomyces apricus

Class: Purine metabolism. Proteins placed by automatic annotation (unreviewed entries).

Sub-pathway: AMP from IMP
Step 1 of 2: adenylosuccinate synthase (EC 6.3.4.4). Genes: purA (FGF04_30285, A0A5B0AKV0)
  IMP + L-aspartate + GTP = N(6)-(1,2-dicarboxyethyl)-AMP + GDP + phosphate + 2 H(+) [RHEA:15753]
Step 2 of 2: adenylosuccinate lyase (EC 4.3.2.2). Genes: FGF04_03240 (A0A5B0BN52)
  (2S)-2-[5-amino-1-(5-phospho-beta-D-ribosyl)imidazole-4-carboxamido]succinate = 5-amino-1-(5-phospho-beta-D-ribosyl)imidazole-4-carboxamide + fumarate [RHEA:23920]
  N(6)-(1,2-dicarboxyethyl)-AMP = fumarate + AMP [RHEA:16853]
